Glycosylphosphatidylinositol(GPI)-anchor biosynthesis in Coccidioides immitis (strain RS)
Subsystem of Path2Models BMID000000141846, a genome-scale metabolic model of Coccidioides immitis (strain RS). It holds 10 reactions and 14 genes.
The model assigns no subsystems; reactions are grouped by the KEGG pathway of their KEGG reaction, so a group may be only a fragment of its pathway. Arrows are two-way because the pipeline did not curate directions.

reaction | equation | compartment | EC | gene rule | PMID
MNXR59963_i: R05916_c | UDP + MNXM9315 <=> UDP-N-acetyl-alpha-D-glucosamine(2-) + a 1-phosphatidyl-1D-myo-inositol | intracellular | 2.4.1.198 | CIMG_01939 or CIMG_03504 or CIMG_00346 or CIMG_02994 | -
MNXR16366_i | H2O + MNXM9315 <=> acetate + MNXM7902 | intracellular | 3.5.1.89 | CIMG_09320 | -
MNXR16367_i: R05918_c | CoA + MNXM9282 <=> MNXM7902 + palmitoyl-CoA | intracellular | 2.3.-.- | CIMG_03276 | -
MNXR36236_i: R05919_c | Dolichyl phosphate + MNXM9293 <=> Dolichyl phosphate D-mannose + MNXM9282 | intracellular | - | CIMG_08109 | -
MNXR36238_i: R05922_c | Dolichyl phosphate D-mannose + MNXM9301 <=> MNXM7903 + Dolichyl phosphate | intracellular | 2.4.1.- | CIMG_07963 | -
MNXR60657_i | sn-glycero-3-phosphoethanolamine zwitterion + MNXM7903 <=> MNXM13348 + 1,2-diacyl-sn-glycerol | intracellular | - | CIMG_00201 or CIMG_10218 | -
MNXR59964_i | 1,2-diacyl-sn-glycerol + MNXM9300 <=> sn-glycero-3-phosphoethanolamine zwitterion + MNXM9293 | intracellular | 2.7.-.- | CIMG_08685 | -
MNXR59966_i | sn-glycero-3-phosphoethanolamine zwitterion + MNXM9331 <=> MNXM13363 + 1,2-diacyl-sn-glycerol | intracellular | 2.7.-.- | CIMG_02576 | -
MNXR36357_i | Dolichyl phosphate + MNXM9266 <=> Dolichyl phosphate D-mannose + MNXM7903 | intracellular | - | CIMG_06201 | -
MNXR36237_i | Dolichyl phosphate + MNXM9301 <=> Dolichyl phosphate D-mannose + MNXM9300 | intracellular | 2.4.1.- | CIMG_01541 | -

Genes: CIMG_01939, CIMG_03504, CIMG_00346, CIMG_02994, CIMG_08109, CIMG_00201, CIMG_10218, CIMG_09320, CIMG_07963, CIMG_08685, CIMG_03276, CIMG_01541, CIMG_06201, CIMG_02576